Organism: Aquilegia oxysepala
Source: MapMan bin assignment (PLAZA 5.0)

Genes assigned to this bin (1):
- Aqoxy2G00024

MapMan bin: Cytoskeleton organisation > nuclear dynamics > nuclear movement > SUN-WIP cytoskeleton-nucleoskeleton-linker complex > inner nuclear envelope component Cter-SUN
Identifier: 20.4.2.1.1
Parent bin: Cytoskeleton organisation > nuclear dynamics > nuclear movement > SUN-WIP cytoskeleton-nucleoskeleton-linker complex
